L-isoleucine biosynthesis in Streptomyces alkaliphilus

Class: Amino-acid biosynthesis. Proteins placed by automatic annotation (unreviewed entries).

Sub-pathway: 2-oxobutanoate from pyruvate
Step 1 of 3: (R)-citramalate synthase (EC 2.3.3.21). Genes: FNQ90_09885 (A0A7W3Y1L4)
  pyruvate + acetyl-CoA + H2O = (3R)-citramalate + CoA + H(+) [RHEA:19045]

Sub-pathway: L-isoleucine from 2-oxobutanoate
Step 1 of 4: acetolactate synthase (EC 2.2.1.6). Genes: ilvN (FNQ90_09165, A0A7W3Y1H3), FNQ90_19445 (A0A7W3Y3E4)
  2 pyruvate + H(+) = (2S)-2-acetolactate + CO2 [RHEA:25249]
Step 2 of 4: ketol-acid reductoisomerase (NADP(+)) (EC 1.1.1.86); ketol-acid reductoisomerase [NAD(P)(+)] (EC 1.1.1.383). Genes: ilvC (FNQ90_09160, A0A7W3Y139)
  (2R)-2,3-dihydroxy-3-methylbutanoate + NADP(+) = (2S)-2-acetolactate + NADPH + H(+) [RHEA:22068]
  (2R,3R)-2,3-dihydroxy-3-methylpentanoate + NADP(+) = (S)-2-ethyl-2-hydroxy-3-oxobutanoate + NADPH + H(+) [RHEA:13493]
Step 3 of 4: dihydroxy-acid dehydratase (EC 4.2.1.9). Genes: ilvD (FNQ90_18695, A0A7W3TFW3)
  (2R,3R)-2,3-dihydroxy-3-methylpentanoate = (S)-3-methyl-2-oxopentanoate + H2O [RHEA:27694]
  (2R)-2,3-dihydroxy-3-methylbutanoate = 3-methyl-2-oxobutanoate + H2O [RHEA:24809]
Step 4 of 4: branched-chain-amino-acid transaminase (EC 2.6.1.42). Genes: FNQ90_09895 (A0A7W3Y1K7)
  L-valine + 2-oxoglutarate = 3-methyl-2-oxobutanoate + L-glutamate [RHEA:24813]
  L-leucine + 2-oxoglutarate = 4-methyl-2-oxopentanoate + L-glutamate [RHEA:18321]
  L-isoleucine + 2-oxoglutarate = (S)-3-methyl-2-oxopentanoate + L-glutamate [RHEA:24801]
